N(7)-methylguanine-tRNA biosynthesis in Xylophilus rhododendri

Class: tRNA modification. Proteins placed by automatic annotation (unreviewed entries).

Member: tRNA (guanine(46)-N(7))-methyltransferase (EC 2.1.1.33). Genes: trmB (GT347_24275, A0A857JAU4)
  guanosine(46) in tRNA + S-adenosyl-L-methionine = N(7)-methylguanosine(46) in tRNA + S-adenosyl-L-homocysteine [RHEA:42708]
